MapMan bin: 29 > 1 > 3 > 3 > 6
Species: Solanum tuberosum
Database: MapMan bin assignment (Mercator4 v7, UniTato)
Identifier: 29.1.3.3.6
Parent bin: Plant organogenesis > leaf formation > stomata > guard cell formation

Genes assigned to this bin (2):
- Soltu.DM.02G024320
- Soltu.DM.12G025490
